Pyridoxal 5'-phosphate salvage in Modestobacter roseus

Class: Cofactor metabolism. Proteins placed by automatic annotation (unreviewed entries).

Sub-pathway: pyridoxal 5'-phosphate from pyridoxine 5'-phosphate
Step 1 of 1: pyridoxal 5'-phosphate synthase (EC 1.4.3.5). Genes: pdxH (JD78_04284, A0A562IY10)
  pyridoxine 5'-phosphate + O2 = pyridoxal 5'-phosphate + H2O2 [RHEA:15149]
  pyridoxamine 5'-phosphate + O2 + H2O = pyridoxal 5'-phosphate + H2O2 + NH4(+) [RHEA:15817]
